One subsystem of Lactobacillus aviarius subsp. araffinosus DSM 20653 (Tjmoutinho/Lactobacillus), a genome-scale metabolic model of Ligilactobacillus araffinosus DSM 20653: 3 reactions and 2 genes.
The model file names no subsystems; reactions are grouped by the subsystem or pathway that their identifiers have in BiGG, VMH, KEGG or MetaCyc, so a group may be only a fragment of its pathway.

1. glutamate racemase, EC 5.1.1.3
   L-Glutamate <=> D-Glutamate  (cytosol)
   Genes: 1423820_._4_._peg_._1318

2. UDP-N-acetylmuramoyl-L-alanine:D-glutamate ligase(ADP-forming), EC 6.3.2.9
   ATP + D-Glutamate + UDP-N-acetylmuramoyl-L-alanine => ADP + Phosphate + H+ + UDP-N-acetylmuramoyl-L-alanyl-D-glutamate  (cytosol)
   Genes: 1423820_._4_._peg_._1026

3. UDP-N-acetylmuramate:L-alanine ligase (ADP-forming), EC 6.3.2.8
   ATP + L-Alanine + UDP-MurNAc => ADP + Phosphate + H+ + UDP-N-acetylmuramoyl-L-alanine  (cytosol)

Subsystem: D-Glutamine and D-glutamate metabolism